Regulon: Bv2_046680_nqis targets (part 1 of 2)
Species: Beta vulgaris
Database: PlantRegMap
Method: promoter scan with the factor's binding motif, no further support

Genes with the motif in their promoter (2115):
Bv_017641z816, Bv1_021030_tfdc, Bv2_047001z653, Bv_022081z1644, Bv8_199220_jgpr, Bv9_212240_hhkc, Bv3_061671z791, Bv3_051760_grws, Bv8_195800_hhqg, Bv4_075540_gjxt, Bv7_166780_gthr, Bv2_047280_okrp, Bv7_162210_ifan, Bv4_080880_jhdd, Bv3_055270_hcaq, Bv4_080280_iicr, Bv3_067260_zyey, Bv_008580_suqq, Bv6_128240_jacf, Bv4_092370_cxsc, Bv6_139290_ajmm, Bv3_060850_uiro, Bv4_091491z1143, Bv3_049330_hurx, Bv7_158680_sxkq,
Bv9_223090_jjqj, Bv3_064340_tspo, Bv_002660_dtyh, Bv2_033250_qcpx, Bv2_041410_osdk, Bv2_030300_oodp, Bv6_128540_fqmf, Bv3_058770_xpam, Bv_016911z679, Bv7_177140_sczh, Bv6_152550_ityt, Bv_013200_xmgc, Bv_041281z7846, Bv5_123430_wpmk, Bv2_025620_cwua, Bv3_059371z755, Bv7_176420_oppp, Bv4_083780_pjwp, Bv6_150190_odmk, Bv3_048620_odzi, Bv6_147100_rest, Bv_010691z322, Bv6_130930_qpih, Bv1_009070_pcxr, Bv7_173610_otwr,
Bv7_175590_ysma, Bv4_095651z1248, Bv1_020670_dtxi, Bv9_220520_simc, Bv8_181700_xitt, Bv7_158900_snkm, Bv2_036551z402, Bv8_186980_jzqi, Bv2_033930_crho, Bv_017870_oxqy, Bv_011350_jifi, Bv1_007560_tpqs, Bv7_176600_pmfd, Bv8_196420_nanq, Bv7_164201z2405, Bv2_037081z427, Bv3_070811z937, Bv2_044331z597, Bv5_107660_qtii, Bv7_161151z2313, Bv6_155641z2221, Bv3_051870_pyfe, Bv3_068930_sahh, Bv5_110450_xnue, Bv5_105930_stfd,
Bv7_179330_wsxw, Bv_026010_qyxy, Bv_028550_kowh, Bv_017991z871, Bv2_031220_qyax, Bv2_037931z463, Bv9_203730_nfxy, Bv6_143620_cnch, Bv_009831z301, Bv9_207940_yige, Bv_020921z1433, Bv6_147470_qqmp, Bv8_197390_cxci, Bv2_033350_cyas, Bv7_162420_idze, Bv6_151760_mqwd, Bv9_225320_drop, Bv9_206750_aefc, Bv5_099230_hsxq, Bv4_072550_yxjt, Bv9_216980_zssi, Bv_018921z1026, Bv6_144800_krna, Bv5_111431z1528, Bv5_124910_htdn,
Bv8_189451z2872, Bv9_205150_orwq, Bv5_125671z1748, Bv3_068980_qhrm, Bv8_193400_amox, Bv5_112520_xcpd, Bv4_082370_uwpu, Bv4_095070_rmpj, Bv_018821z1007, Bv4_077040_zyrf, Bv5_112371z1565, Bv6_151960_yixz, Bv3_067590_npqs, Bv8_185901z2736, Bv9_225380_knat, Bv4_090550_fcrj, Bv1_004930_wapg, Bv2_026500_swcr, Bv_000481z7, Bv7_162510_qxny, Bv3_051440_zeid, Bv6_142491z1974, Bv6_129030_incy, Bv3_059381z757, Bv2_029470_yanm,
Bv7_167350_mxyw, Bv8_193290_shhq, Bv8_182040_csfp, Bv7_178260_krrw, Bv7_177810_yjso, Bv5_124230_dppk, Bv3_056770_wmxr, Bv2_038170_irhh, Bv6_130010_jyck, Bv5_104470_gpsm, Bv6_148310_mrqn, Bv_008810_rnkq, Bv9_215180_nrnk, Bv9_221350_zimi, Bv6_150750_qhyi, Bv8_191810_uewr, Bv2_044960_azgj, Bv2_030740_aoqi, Bv1_014880_uxiz, Bv1_008220_irwc, Bv2_046780_sfha, Bv9_213840_goma, Bv4_075790_ogjm, Bv1_003110_ouma, Bv3_060720_dkyr,
Bv2_040130_usnd, Bv8_201530_ezrh, Bv2_033960_znrf, Bv2_028710_xwtz, Bv2_034160_okjj, Bv_013241z415, Bv5_127090_ocxe, Bv5_102350_mimc, Bv_039941z7120, Bv3_053560_yhdc, Bv_010741z335, Bv_002540_fayj, Bv2_039200_zyfq, Bv3_052150_jgcd, Bv1_019120_yrhm, Bv2_027260_didh, Bv5_118650_kwtp, Bv7_162340_gxcf, Bv8_181190_fjfh, Bv2_041390_fjuq, Bv4_075450_usgx, Bv5_120480_xdko, Bv7_163971z2392, Bv3_048050_woko, Bv_017900_ahta,
Bv4_093861z1187, Bv5_108350_dtyi, Bv1_019200_eqko, Bv2_037980_csxr, Bv7_165060_knnt, Bv4_070910_qwod, Bv6_137080_rhus, Bv6_131810_nicz, Bv3_052970_wcif, Bv_015820_gnaq, Bv4_084311z1023, Bv_003310_ipmt, Bv5_121920_nhej, Bv_025871z2407, Bv3_068971z868, Bv3_069460_pdgi, Bv_018821z1008, Bv2_043050_jnyk, Bv2_041050_fgye, Bv5_108320_uwng, Bv2_028340_pngt, Bv6_139430_qxsn, Bv4_079510_opmp, Bv3_057540_nans, Bv6_131780_uxzh,
Bv9_217120_jtpi, Bv5_125030_qdzn, Bv5_120590_ttjm, Bv9_202720_pgxe, Bv5_103190_pxka, Bv_011850_mdjy, Bv4_083050_dgeo, Bv9_219920_aoqn, Bv5_113150_sqyy, Bv2_034590_nxfs, Bv7_175330_msra, Bv5_102240_dhjp, Bv3_059571z759, Bv7_176650_cpao, Bv4_088470_xzhw, Bv3_054410_mrma, Bv5_109030_mjof, Bv_038171z6302, Bv3_061020_uqxg, Bv3_053360_wxng, Bv3_069620_wune, Bv3_067080_znum, Bv4_073820_foar, Bv_042621z8838, Bv5_103500_rmra,
Bv1_004340_twtp, Bv6_156280_mafx, Bv2_024370_yhkc, Bv_007620_enci, Bv8_183580_njos, Bv7_172550_rtry, Bv9_224610_dduj, Bv1_018860_rogk, Bv9_218070_xnyk, Bv4_087190_pptt, Bv3_069211z879, Bv_025511z2337, Bv9_202450_cuiz, Bv4_082950_smke, Bv3_057280_dyix, Bv3_059320_hkzd, Bv1_015030_rkzu, Bv_014240_juxw, Bv7_158200_ynof, Bv6_147650_tjuc, Bv2_041361z572, Bv6_155050_yefe, Bv2_038181z473, Bv5_109610_cgua, Bv5_105380_qpen,
Bv4_077731z959, Bv7_156680_cnmy, Bv5_127060_wgsx, Bv5_125080_icuw, Bv7_168400_fxkp, Bv_009240_oiqy, Bv8_180911z2702, Bv7_164890_itqu, Bv5_102600_qkex, Bv5_126901z1784, Bv8_181260_rhyd, Bv8_199590_wegn, Bv4_084950_zrxi, Bv6_148960_jdjm, Bv3_070731z933, Bv_028601z3024, Bv5_120820_zqka, Bv7_176290_citm, Bv_022131z1663, Bv4_074260_cpup, Bv1_003430_dnft, Bv4_074550_yxcm, Bv5_125720_gtoi, Bv7_180530_igym, Bv_042950_pzmu,
Bv1_012580_uype, Bv8_187951z2807, Bv1_011600_gazr, Bv5_121280_hnkw, Bv5_107781z1400, Bv7_159621z2287, Bv7_157501z2276, Bv_014160_qgwm, Bv5_123220_nedw, Bv3_055280_zifz, Bv3_062280_ofgx, Bv3_055790_frem, Bv3_062840_tojm, Bv_030180_cjfe, Bv9_215160_jmfa, Bv2_028500_mwds, Bv6_127310_ukmr, Bv_022160_hgqx, Bv7_171800_gxyf, Bv7_161020_sidy, Bv6_153590_qacq, Bv2_039811z538, Bv_001890_qhhw, Bv_015091z506, Bv2_047860_gaon,
Bv3_065800_axsn, Bv5_126921z1785, Bv5_119280_uxzc, Bv_037460_gjez, Bv2_033820_mryc, Bv9_222320_yqeq, Bv9_225420_usqm, Bv4_074090_xyoy, Bv8_188490_iywu, Bv_004910_fspq, Bv2_045560_qnua, Bv6_129260_fikm, Bv4_084920_czsm, Bv2_045810_dazw, Bv5_102110_qyme, Bv5_106080_yeos, Bv3_051370_hazx, Bv7_163860_ewir, Bv4_083081z998, Bv2_030850_kehh, Bv7_171440_mzax, Bv5_126040_rqhp, Bv_001651z48, Bv5_103890_qqrw, Bv9_216510_zaxc,
Bv_014770_axmu, Bv6_141500_fetn, Bv6_143730_mggd, Bv5_119630_ztay, Bv9_224010_fwoz, Bv_017910_neyf, Bv7_162790_awaf, Bv6_140720_hdtz, Bv8_200830_kuud, Bv5_116440_fwsd, Bv_035041z4981, Bv6_133171z1810, Bv5_112420_rjrm, Bv4_079680_srac, Bv4_075730_oajz, Bv6_142950_whia, Bv2_025570_aetz, Bv4_094780_ukhf, Bv4_078530_skuh, Bv_011140_cxqc, Bv6_138180_jtdc, Bv3_063710_fequ, Bv5_121700_jktt, Bv7_167440_jfxh, Bv9_217080_xyck,
Bv7_180300_fqga, Bv1_003760_tkgz, Bv5_126930_wpkz, Bv6_149501z2180, Bv5_123390_quig, Bv_032171z3995, Bv_000400_ekix, Bv2_047910_kwwi, Bv1_008240_hgtx, Bv1_016920_ytts, Bv7_163401z2366, Bv2_030400_zarw, Bv7_178881z2652, Bv2_028320_mmxh, Bv6_129430_jcsf, Bv4_080331z964, Bv2_040990_khce, Bv_005220_zfdp, Bv4_082380_sgsy, Bv3_064271z810, Bv4_090020_kuon, Bv5_125411z1742, Bv2_043680_qfjt, Bv2_041260_jirc, Bv9_207690_djmi,
Bv_035431z5115, Bv1_018440_rcps, Bv_036341z5509, Bv3_067110_wsue, Bv_004810_cadi, Bv_017220_xfqm, Bv9_209081z3183, Bv6_142590_qptd, Bv3_055530_kzfa, Bv4_073621z945, Bv6_148841z2176, Bv4_095000_mxjo, Bv5_111790_uejn, Bv3_059150_zokm, Bv3_048890_kccx, Bv2_042740_ycfq, Bv8_182880_zmrg, Bv6_144790_xrfr, Bv4_087551z1116, Bv4_093090_hrge, Bv9_203140_wsin, Bv2_025110_oazf, Bv4_095820_tdqs, Bv7_170840_xzyx, Bv4_070870_fzrx,
Bv2_036530_usau, Bv6_143840_drtt, Bv6_155341z2209, Bv_007570_mdhp, Bv5_109770_jcfd, Bv9_206920_kkqt, Bv5_110310_ihzd, Bv8_200520_fsti, Bv2_040681z557, Bv1_007810_gqek, Bv3_055820_cofs, Bv7_161660_wzop, Bv5_117370_zcej, Bv_000440_pprc, Bv4_083870_ajdh, Bv5_105671z1364, Bv8_196010_grmw, Bv5_116970_xzhx, Bv1_022180_idkw, Bv4_095030_ntko, Bv8_190660_iuxp, Bv3_050410_owet, Bv6_135290_ernd, Bv2_039560_rofc, Bv9_206010_ndzq,
Bv2_042750_xhgx, Bv6_133230_owii, Bv4_084311z1021, Bv9_214730_xhsg, Bv_011560_xfpu, Bv3_066250_pjst, Bv5_100350_myee, Bv_028451z2998, Bv5_106490_fawt, Bv1_016700_orqr, Bv_031231z3757, Bv3_067680_fjyy, Bv9_214830_suct, Bv6_136680_juie, Bv1_011490_enaf, Bv6_148410_dnxj, Bv9_206251z3066, Bv7_176310_ioaf, Bv2_026600_qqgg, Bv_019571z1213, Bv6_149580_tsoi, Bv3_067200_omaf, Bv8_187850_yega, Bv5_116220_zthr, Bv7_165971z2494,
Bv_000390_rzue, Bv_011870_oogj, Bv6_137110_iisk, Bv7_180810_wcdf, Bv7_179840_mxct, Bv5_113350_qyjf, Bv2_023460_yfhy, Bv5_105000_oakd, Bv8_191900_ootj, Bv1_022240_qhaw, Bv5_109380_pppu, Bv8_191610_dhfg, Bv9_219360_ignx, Bv5_109420_gnzf, Bv9_216281z3315, Bv4_081290_kero, Bv5_111470_fpdx, Bv7_158920_euyj, Bv9_215620_jzqd, Bv1_014010_efox, Bv5_121530_prqx, Bv7_176160_wntt, Bv5_106460_xcfq, Bv1_021160_iidu, Bv1_007550_oeip,
Bv9_217000_itsw, Bv9_207080_uszh, Bv8_184631z2721, Bv_020141z1314, Bv6_133160_awcp, Bv5_118620_fwxi, Bv9_209550_dzrm, Bv6_141910_xhpa, Bv5_110960_tfih, Bv2_024730_yefo, Bv1_004400_cioy, Bv3_049460_qwht, Bv2_030001z344, Bv_018611z976, Bv4_075530_gpdd, Bv6_135840_rizm, Bv9_210010_fiwa, Bv3_063630_symc, Bv2_041850_qzoe, Bv4_092950_iqjt, Bv8_201770_ekdo, Bv1_006600_jood, Bv6_134270_jqyh, Bv6_141391z1926, Bv4_096300_msih,
Bv7_166661z2522, Bv5_109970_wohc, Bv8_182210_zdgz, Bv2_030120_tynu, Bv4_071370_coje, Bv9_212700_rwee, Bv3_068810_ffky, Bv_038131z6279, Bv2_027480_ehzg, Bv3_052960_posi, Bv6_131250_tjsf, Bv6_132920_giwd, Bv6_140980_yrah, Bv_009290_qcyw, Bv_036231z5448, Bv5_106720_gqrm, Bv4_072120_puin, Bv8_184180_kkck, Bv_004501z147, Bv6_155730_qdpm, Bv5_122250_frfu, Bv3_069970_pxnf, Bv3_063420_jqsz, Bv8_189160_jhqh, Bv5_111940_ioxs,
Bv2_037791z455, Bv6_152750_xsex, Bv2_028411z338, Bv4_090390_orae, Bv_001270_ijji, Bv_014440_uewa, Bv3_051010_swoz, Bv2_035360_xonn, Bv8_197690_cgew, Bv6_133640_imjo, Bv_017791z852, Bv4_085050_pkci, Bv4_091600_uotc, Bv7_173860_cmin, Bv3_052490_jmrj, Bv5_110011z1463, Bv5_102260_chwm, Bv7_173930_nmpy, Bv9_218640_zzkt, Bv4_095381z1244, Bv7_164220_dsxf, Bv_034101z4665, Bv4_078140_jkzt, Bv1_002240_rapp, Bv_042191z8511,
Bv4_071850_zmgk, Bv4_072830_guzr, Bv9_207541z3113, Bv4_086881z1097, Bv3_068290_fqpc, Bv2_030820_uzuf, Bv1_003140_sdgn, Bv1_016020_raqw, Bv8_188320_rief, Bv_030010_ufwa, Bv5_122210_atyt, Bv7_170490_xazn, Bv6_144930_oqgf, Bv4_082020_ugsa, Bv_027051z2678, Bv6_147250_cckg, Bv_007540_geci, Bv3_068460_krzm, Bv4_095200_pjet, Bv5_112080_sdus, Bv6_138661z1860, Bv7_161620_ddad, Bv8_191471z2914, Bv3_048870_jxsz, Bv9_221980_hehi,
Bv7_177750_zjir, Bv_032711z4188, Bv_018571z972, Bv9_216900_umzp, Bv_027201z2718, Bv1_003490_qqms, Bv6_147361z2153, Bv5_110050_wqme, Bv1_020790_fasd, Bv3_068080_hefu, Bv_016831z664, Bv7_160810_zhqs, Bv6_154030_yxie, Bv7_167620_hhcm, Bv9_210850_jrhz, Bv_042381z8632, Bv_009790_mqfe, Bv_022961z1841, Bv3_055110_rukx, Bv3_068330_opaq, Bv_031461z3807, Bv5_115330_ureq, Bv9_216040_qsqs, Bv8_192340_gejc, Bv1_000290_dnyg,
Bv8_194970_fjjt, Bv_029121z3155, Bv9_210591z3243, Bv1_016600_sxxy, Bv3_070811z938, Bv4_080950_mxfp, Bv1_021681z284, Bv5_123750_mfad, Bv1_012880_gzfq, Bv3_059120_jmxz, Bv9_216660_uujg, Bv7_168860_rmjc, Bv5_101670_xpru, Bv2_047440_smfy, Bv4_077350_tkwa, Bv8_188641z2847, Bv5_117250_acja, Bv9_207430_hjtf, Bv6_142010_npsj, Bv8_194330_xwnf, Bv_005511z168, Bv6_138200_uknx, Bv2_033631z373, Bv1_009100_exqa, Bv_014621z481,
Bv2_037881z459, Bv5_114380_dhyj, Bv_017271z742, Bv9_215580_aasm, Bv_002760_srcg, Bv6_156501z2265, Bv_014590_axdy, Bv_025881z2424, Bv1_018870_cgej, Bv2_033920_ymqp, Bv4_079410_tjnk, Bv2_036550_qhra, Bv_013310_mcjm, Bv8_192680_khdk, Bv6_135870_dqdd, Bv5_125280_gkqj, Bv_018970_kktt, Bv1_018500_sucp, Bv_001590_xpyw, Bv7_157370_zhwp, Bv_010530_ceig, Bv8_198710_frcp, Bv5_113740_hnrq, Bv9_209281z3194, Bv_001650_cjds,
Bv6_156381z2255, Bv_026310_dkci, Bv4_086411z1080, Bv2_043310_ppkn, Bv1_013241z157, Bv8_192720_efum, Bv_040591z7489, Bv_019341z1141, Bv5_123910_xrzm, Bv1_018011z243, Bv7_170590_mqop, Bv2_033980_ytsj, Bv1_018820_pnay, Bv3_070330_maiw, Bv1_019340_pppg, Bv6_154031z2205, Bv1_010990_fsse, Bv2_029430_xhxq, Bv5_097860_djks, Bv6_138780_mrwo, Bv7_180541z2692, Bv6_143781z2026, Bv4_094600_fkfs, Bv2_040040_pgrz, Bv2_047580_ecsz,
Bv9_214300_nfsx, Bv8_190910_kdwr, Bv6_149770_tuss, Bv5_126890_yxpg, Bv7_177381z2627, Bv9_207350_kcwx, Bv8_193380_nuwd, Bv2_036111z396, Bv_003120_daoo, Bv1_016870_oyie, Bv9_207480_tipq, Bv1_013881z184, Bv6_138740_dgrr, Bv9_204230_mpjp, Bv6_150540_fhmj, Bv_002460_hkyd, Bv4_089230_uzik, Bv_031021z3696, Bv7_157780_henu, Bv6_131970_ctmz, Bv_017271z743, Bv6_129890_iqmi, Bv3_055430_cwda, Bv7_161900_mjuo, Bv6_147461z2156,
Bv1_007530_fwdr, Bv4_087450_kerc, Bv1_006781z17, Bv1_001650_forz, Bv5_104210_kirh, Bv7_168580_xezd, Bv_002730_iscq, Bv4_083500_djwd, Bv2_026360_thut, Bv2_025700_exow, Bv2_026040_ohsc, Bv8_201400_nmoy, Bv7_166870_oxnq, Bv4_084070_iajy, Bv1_009600_gmdm, Bv3_050740_shgm, Bv4_093991z1193, Bv4_086200_kxhp, Bv4_095880_ctsq, Bv7_172820_keud, Bv6_136100_dgma, Bv5_119290_xtme, Bv_027041z2674, Bv2_031610_emnw, Bv4_086390_zsmn,
Bv3_063700_qkzd, Bv7_177041z2614, Bv7_172520_nwsy, Bv2_029760_imrn, Bv3_048530_akyq, Bv1_015990_uqjw, Bv7_172250_gikr, Bv4_079950_wsqm, Bv8_195650_xhzi, Bv8_188100_npza, Bv7_177071z2615, Bv2_037670_dqyh, Bv7_171510_wted, Bv4_071670_rpwd, Bv8_190230_jxhi, Bv4_077930_gwnd, Bv5_110610_ydci, Bv7_180651z2696, Bv_031200_pgkn, Bv9_208190_efdx, Bv9_214190_coof, Bv9_216910_wrzw, Bv8_189460_nsct, Bv7_162611z2343, Bv4_090720_iskk,
Bv5_121790_sfch, Bv2_045770_fjxp, Bv8_202060_ghww, Bv5_112631z1579, Bv7_179411z2662, Bv9_211480_fzxu, Bv7_164130_cqoc, Bv3_061060_ycjd, Bv4_084540_rsuq, Bv7_178070_ynmu, Bv_001850_ciuf, Bv_018641z983, Bv8_189870_jzfg, Bv1_004850_honm, Bv6_146181z2127, Bv8_193420_sgmg, Bv_026031z2451, Bv2_036991z425, Bv_025271z2284, Bv4_076430_qrft, Bv2_023780_zeoj, Bv_006450_cyhp, Bv2_043640_dftx, Bv9_207581z3117, Bv6_140370_wrkz,
Bv9_217200_yktd, Bv1_011990_zmku, Bv3_065480_sgxh, Bv5_100110_wncs, Bv8_186410_rtos, Bv1_018160_zqor, Bv5_110231z1478, Bv2_045841z605, Bv9_224490_eaag, Bv2_043811z591, Bv3_050570_cttj, Bv_011341z344, Bv_029281z3206, Bv_002990_omdg, Bv8_191240_hiik, Bv5_118120_wefy, Bv9_218980_qdaa, Bv1_013171z156, Bv5_098290_oqkf, Bv9_216750_ajsi, Bv4_081500_angk, Bv9_204390_jimz, Bv8_186360_okkj, Bv2_026920_jmta, Bv2_034850_ufdh,
Bv9_215390_firz, Bv5_103820_jmcn, Bv5_119740_odai, Bv4_093700_wran, Bv9_208441z3163, Bv7_171500_mxss, Bv2_040490_skyo, Bv2_034660_tset, Bv7_165030_ywhu, Bv2_035300_hfny, Bv5_112541z1574, Bv_029151z3159, Bv4_086881z1098, Bv5_108030_apug, Bv4_087690_zzum, Bv_039311z6802, Bv5_108640_czuy, Bv3_069820_oftq, Bv6_128400_eqim, Bv6_149291z2178, Bv7_160800_gjiz, Bv1_016080_jghi, Bv3_062700_izxy, Bv9_223940_etrq, Bv2_026420_ipyo,
Bv1_011000_hqto, Bv9_222530_qpaf, Bv4_092280_dnki, Bv4_070850_ydmi, Bv3_063660_zsap, Bv6_149190_mhwu, Bv5_098410_znao, Bv6_127490_qead, Bv_003750_fxhy, Bv7_164930_mjzc, Bv4_078130_qtzh, Bv6_134170_yxpq, Bv_022131z1660, Bv9_207030_msea, Bv9_218781z3322, Bv3_052380_jmtt, Bv9_209141z3187, Bv7_165501z2467, Bv7_167471z2554, Bv3_049310_eccy, Bv3_051970_hyah, Bv4_092760_kxhf, Bv9_215220_naos, Bv4_073550_dxeu, Bv9_209060_sdag,
Bv5_099690_prpk, Bv6_130860_nard, Bv_000880_peni, Bv2_031110_czxk, Bv3_060790_xywo, Bv8_199160_uneq, Bv6_144920_juhk, Bv_011941z368, Bv3_050400_dcck, Bv9_213970_qncm, Bv6_140350_kqrd, Bv7_169201z2580, Bv4_079620_wxjf, Bv3_064780_wsft, Bv5_108240_eqtc, Bv5_124840_icpz, Bv_042711z8915, Bv6_138490_dknq, Bv8_192010_zzqn, Bv9_220860_trmt, Bv4_080850_jcsy, Bv8_202040_fkxj, Bv2_027320_huue, Bv2_028130_opte, Bv_016851z669,
Bv8_198080_adqq, Bv7_162190_dmhs, Bv_040901z7638, Bv5_116300_nxoc, Bv5_115990_ywga, Bv9_218230_inmt, Bv5_113760_qpto, Bv3_056000_nmrx, Bv7_174060_uxfk, Bv3_052210_acfp, Bv5_101090_kecq, Bv4_083150_wjit, Bv3_056990_ytgu, Bv6_142320_mfkc, Bv6_142321z1962, Bv3_069670_rpto, Bv2_034881z378, Bv8_188410_auwu, Bv7_162600_apfd, Bv1_003610_nmfh, Bv_008520_xfex, Bv8_199201z2944, Bv2_029570_ksxo, Bv_009881z308, Bv4_086550_hiqq,
Bv_042001z8294, Bv3_048460_fzjm, Bv6_155600_ggjg, Bv9_211311z3255, Bv_036141z5400, Bv_041651z8069, Bv_038861z6622, Bv2_042540_wkwn, Bv4_083350_jsxg, Bv2_039780_mqmw, Bv6_147420_rrnh, Bv5_111050_rirt, Bv2_035340_xecp, Bv1_010270_waer, Bv6_131840_diff, Bv_002411z72, Bv7_162501z2342, Bv4_079790_fjpd, Bv5_102000_ztyn, Bv2_034620_cdff, Bv_037291z5887, Bv8_196050_jfue, Bv6_137981z1845, Bv6_144200_ujdk, Bv9_210170_duds,
Bv1_013700_rqxi, Bv1_017400_ouzs, Bv1_012310_qonh, Bv4_097570_htfm, Bv9_221920_dsdt, Bv8_183850_oohj, Bv3_069880_ohrk, Bv9_207460_eezu, Bv_016210_qqrx, Bv6_149020_tdds, Bv1_004160_csgi, Bv7_157121z2270, Bv5_114970_qhdt, Bv9_215770_afog, Bv4_088670_fasm, Bv6_148140_zjju, Bv6_143260_qgzy, Bv9_211900_jyxe, Bv8_185610_gffg, Bv2_041650_xtnr, Bv7_158930_kenn, Bv2_035680_qapk, Bv8_187631z2788, Bv5_116950_cydj, Bv6_150050_izro,
Bv6_152130_txsi, Bv9_211150_tysu, Bv9_207911z3137, Bv8_191370_hhak, Bv_042891z9084, Bv5_126431z1774, Bv1_013280_xarj, Bv2_039110_mrmn, Bv_032161z3989, Bv_013841z438, Bv_036201z5425, Bv4_095481z1245, Bv7_175950_ffmt, Bv6_141260_tdrh, Bv_016881z678, Bv8_196220_fuaa, Bv8_184850_ywxc, Bv9_205520_jtrr, Bv_016771z656, Bv7_180030_xdyq, Bv3_065090_acqj, Bv8_194940_kcmh, Bv_013830_dsky, Bv7_165880_nito, Bv9_203860_ewyw,
Bv6_133300_yecs, Bv3_064120_iiqg, Bv3_052160_gjen, Bv1_014820_xsjz, Bv6_145661z2105, Bv9_204080_ycwh, Bv9_213750_kozu, Bv3_053200_drje, Bv4_078330_yjww, Bv5_110120_kgum, Bv_028431z2987, Bv9_209230_cxpu, Bv7_162310_rpec, Bv5_109470_oeyu, Bv6_151040_hqoi, Bv8_187360_ytit, Bv5_123541z1674, Bv1_008600_pnap, Bv5_109040_dspa, Bv8_187351z2770, Bv6_134470_cntf, Bv6_130060_ingc, Bv5_099660_gots, Bv8_197590_iwjt, Bv2_046150_xduz,
Bv5_121860_gcai, Bv7_171180_eciq, Bv3_058470_udfs, Bv2_033490_atjx, Bv6_130880_ftcw, Bv9_209100_ngqp, Bv9_204991z3041, Bv5_104060_xnon, Bv_012840_kuuo, Bv9_219120_kjzt, Bv8_201011z2976, Bv3_066051z815, Bv_000890_ccem, Bv6_137750_zziu, Bv1_012131z102, Bv_003060_nrtp, Bv6_130890_tuxt, Bv_001540_qopd, Bv8_193210_aexx, Bv5_113171z1606, Bv7_159190_ustg, Bv2_034490_udsn, Bv5_122570_rchn, Bv_005871z179, Bv1_008760_yfwk,
Bv2_046271z626, Bv2_036820_jhha, Bv7_158590_ajqt, Bv_035260_wnku, Bv1_015160_mddw, Bv5_099820_izee, Bv5_114520_tnjt, Bv3_053510_gqje, Bv5_106970_xzta, Bv4_072570_kaxr, Bv2_028490_gjou, Bv7_166750_kyyt, Bv6_128110_mpsc, Bv8_185900_hynj, Bv_031791z3914, Bv8_182870_ueus, Bv6_134850_oequ, Bv6_154590_hqhx, Bv5_112961z1600, Bv7_158670_nwku, Bv6_141010_htcy, Bv3_068190_skzi, Bv4_081800_yesa, Bv_037061z5805, Bv_002270_kanf,
Bv_041691z8100, Bv7_164380_ipye, Bv3_053190_hood, Bv7_161761z2326, Bv4_080390_ifhu, Bv6_153680_xpep, Bv9_213780_dswk, Bv7_173430_ytoz, Bv6_156130_fawx, Bv6_132890_oton, Bv8_199140_zrhd, Bv2_045870_zrjz, Bv5_110921z1501, Bv_031460_dzhi, Bv6_130110_gfye, Bv8_199270_qpxd, Bv_001330_toxj, Bv2_029630_jppj, Bv8_192781z2923, Bv3_058890_inpc, Bv1_016590_xixz, Bv7_156611z2266, Bv7_161490_wmpe, Bv8_201680_epqi, Bv7_172740_sdwm
